Disease: Recurrent Myoglobinuria
Species: Mus musculus
Database: Rat Genome Database disease ontology annotations
Identifier: DOID:9008229
Parent terms: is a myoglobinuria
Evidence codes: ISO sequence orthology

Genes annotated directly (1):
- mt-Co1 (cytochrome c oxidase I, mitochondrial): ISO from ClinVar PMID:32906214
